Roseitalea-porphyridii (paromita98/RECONSTRUCTION-OF-GENOME-SCALE-METABOLIC-MODEL): L-arginine degradation IX (arginine:pyruvate transaminase pathway)
Organism: Roseitalea porphyridii
4 reactions and 8 genes.

1. L-arginine:pyruvate aminotransferase (rxn11731_c0), EC 2.6.1.84
   Pyruvate + L-Arginine <-> L-Alanine + 2-Oxo-5-guanidinopentanoate  (cytosol)
   Genes: NZ_CP036532_1_2777974_2776868 or NZ_CP036532_1_3059311_3058181

2. 2-oxo-5-Guanidinopentanoate carboxy-lyase (rxn02274_c0), EC 4.1.1.75
   H+ + 2-Oxo-5-guanidinopentanoate -> CO2 + 4-Guanidinobutanal  (cytosol)

3. 4-Guanidinobutanal:NAD+ 1-oxidoreductase (rxn02273_c0), EC 1.2.1.54
   H2O + NAD + 4-Guanidinobutanal <-> 2 H+ + NADH + 4-Guanidinobutanoate  (cytosol)
   Genes: NZ_CP036532_1_1265301_1263973 or NZ_CP036532_1_2249264_2247795 or NZ_CP036532_1_3247791_3246301 or NZ_CP036532_1_3283763_3282318 or NZ_CP036532_1_577669_579135 or NZ_CP036532_1_674118_675515

4. 4-Guanidinobutanoate amidinohydrolase (rxn01462_c0), EC 3.5.3.7
   H2O + 4-Guanidinobutanoate -> Urea + GABA  (cytosol)

Genes: NZ_CP036532_1_1265301_1263973, NZ_CP036532_1_2249264_2247795, NZ_CP036532_1_3247791_3246301, NZ_CP036532_1_3283763_3282318, NZ_CP036532_1_577669_579135, NZ_CP036532_1_674118_675515, NZ_CP036532_1_2777974_2776868, NZ_CP036532_1_3059311_3058181